Pathway: Biotin metabolism - Megasphaera sueciensis
KEGG pathway msue00780
Organism: Megasphaera sueciensis (Prokaryotes > Bacteria > other Bacillota > Megasphaera)
Derived from the reference map by orthology, which does not show that the pathway is active here.
Only part of this genome's gene assignments is listed here.
Class: Metabolism > Metabolism of cofactors and vitamins

[Reactions]
* Malonyl-[acp] methyl ester => 3-Ketoglutaryl-[acp] methyl ester. Malonyl-[acp] methyl ester + Malonyl-[acyl-carrier protein] <=> 3-Ketoglutaryl-[acp] methyl ester + CO2 + Acyl-carrier protein (R10115, EC 2.3.1.179). Catalysed by 3-oxoacyl-[acyl-carrier-protein] synthase II: fabF (NXG62_06865).
* Glutaryl-[acp] methyl ester => 3-Ketopimeloyl-[acp] methyl ester. Glutaryl-[acp] methyl ester + Malonyl-[acyl-carrier protein] <=> 3-Ketopimeloyl-[acp] methyl ester + CO2 + Acyl-carrier protein (R10119, EC 2.3.1.179). Catalysed by 3-oxoacyl-[acyl-carrier-protein] synthase II: fabF.
